Organism: Rattus rattus
Source: Rat Genome Database Pathway Ontology annotations
Evidence codes: ISO sequence orthology

Genes annotated directly (14):
- Bola3 (bolA family member 3): ISO PMID:25245479
- Fdx1 (ferredoxin 1): ISO PMID:25245479
- Fdx2 (ferredoxin 2): ISO PMID:25245479
- Fdxr (ferredoxin reductase): ISO PMID:25245479
- Glrx5 (glutaredoxin 5): ISO PMID:25245479
- Hscb: ISO PMID:25245479
- Hspa9 (heat shock protein family A (Hsp70) member 9): ISO PMID:25245479
- Isca1 (iron-sulfur cluster assembly 1): ISO PMID:25245479
- Isca2 (iron-sulfur cluster assembly 2): ISO PMID:25245479
- Iscu (iron-sulfur cluster assembly enzyme): ISO PMID:25245479
- Lyrm4 (LYR motif containing 4): ISO PMID:25245479
- Nfs1 (NFS1 cysteine desulfurase): ISO PMID:25245479
- Nfu1 (NFU1 iron-sulfur cluster scaffold): ISO PMID:25245479
- Nubpl: ISO PMID:25245479

Pathway: mitochondrial iron-sulfur cluster protein biogenesis pathway
The mitochondrial pathway consists of the synthesis of [2Fe-2S] clusters on scaffold proteins, cluster transfer and formation of mitochondrial [2Fe-2S] proteins, and the synthesis of 4Fe-4S] clusters and the formation of [4Fe-4S] proteins. The first two steps are required for the mitochondrial export and the biogenesis of cytosolic and nuclear Fe-S proteins. This arm of the pathway is usually referred to as the 'core'.
Identifier: PW:0002635
Parent terms: is a iron-sulfur cluster protein biogenesis pathway
